# Fatty acid biosynthesis - Psychrobacillus sp. AK 1817
KEGG pathway psyh00061
Organism: Psychrobacillus sp. AK 1817 (Prokaryotes > Bacteria > Bacilli > Psychrobacillus)
The steps and any description are KEGG's general ones. This genome's genes are matched to them by orthology.
Class: Metabolism > Lipid metabolism

[Fatty acid biosynthesis, elongation (module M00083, complete in this genome)]
1. Acetyl-[acyl-carrier protein] + Malonyl-[acyl-carrier protein] => Acetoacetyl-[acp]. Acetyl-[acyl-carrier protein] + Malonyl-[acyl-carrier protein] <=> Acetoacetyl-[acp] + CO2 + Acyl-carrier protein (R04355, EC 2.3.1.179). Catalysed by 3-oxoacyl-[acyl-carrier-protein] synthase II: fabF (D0S48_06825).
2. Acetoacetyl-[acp] <=> (3R)-3-Hydroxybutanoyl-[acyl-carrier protein]. (3R)-3-Hydroxybutanoyl-[acyl-carrier protein] + NADP+ <=> Acetoacetyl-[acp] + NADPH + H+ (R04533, EC 1.1.1.100). Catalysed by 3-oxoacyl-[acyl-carrier protein] reductase: fabG (D0S48_02445), D0S48_05155, fabG (D0S48_05635), D0S48_07030, D0S48_07770, D0S48_12605.
3. (3R)-3-Hydroxybutanoyl-[acyl-carrier protein] <=> But-2-enoyl-[acyl-carrier protein]. (3R)-3-Hydroxybutanoyl-[acyl-carrier protein] <=> But-2-enoyl-[acyl-carrier protein] + H2O (R04428, EC 4.2.1.59). Catalysed by 3-hydroxyacyl-[acyl-carrier-protein] dehydratase: fabZ (D0S48_08185), fabZ (D0S48_08580).
4. But-2-enoyl-[acyl-carrier protein] <=> Butyryl-[acp]. Butyryl-[acp] + NAD+ <=> But-2-enoyl-[acyl-carrier protein] + NADH + H+ (R04429, EC 1.3.1.9). Catalysed by enoyl-[acyl-carrier protein] reductase I: fabI (D0S48_14360). Alternatively: Butyryl-[acp] + NADP+ <=> But-2-enoyl-[acyl-carrier protein] + NADPH + H+ (R04430, EC 1.3.1.10, 1.3.1.104). Catalysed by enoyl-[acyl-carrier protein] reductase I: fabI; enoyl-[acyl-carrier protein] reductase III: fabL (D0S48_17065).
5. Butyryl-[acp] + Malonyl-[acyl-carrier protein] => 3-Oxohexanoyl-[acp]. Butyryl-[acp] + Malonyl-[acyl-carrier protein] <=> 3-Oxohexanoyl-[acp] + CO2 + Acyl-carrier protein (R04952, EC 2.3.1.179). Catalysed by 3-oxoacyl-[acyl-carrier-protein] synthase II: fabF.
6. 3-Oxohexanoyl-[acp] <=> (3R)-3-Hydroxyhexanoyl-[acyl-carrier protein]. (3R)-3-Hydroxyhexanoyl-[acyl-carrier protein] + NADP+ <=> 3-Oxohexanoyl-[acp] + NADPH + H+ (R04953, EC 1.1.1.100). Catalysed by 3-oxoacyl-[acyl-carrier protein] reductase: fabG, D0S48_05155, D0S48_07030, D0S48_07770, D0S48_12605.
7. (3R)-3-Hydroxyhexanoyl-[acyl-carrier protein] <=> trans-Hex-2-enoyl-[acp]. (3R)-3-Hydroxyhexanoyl-[acyl-carrier protein] <=> trans-Hex-2-enoyl-[acp] + H2O (R04954, EC 4.2.1.59). Catalysed by 3-hydroxyacyl-[acyl-carrier-protein] dehydratase: fabZ.
8. trans-Hex-2-enoyl-[acp] <=> Hexanoyl-[acp]. Hexanoyl-[acp] + NAD+ <=> trans-Hex-2-enoyl-[acp] + NADH + H+ (R04955, EC 1.3.1.9). Catalysed by enoyl-[acyl-carrier protein] reductase I: fabI. Alternatively: Hexanoyl-[acp] + NADP+ <=> trans-Hex-2-enoyl-[acp] + NADPH + H+ (R04956, EC 1.3.1.10, 1.3.1.104). Catalysed by enoyl-[acyl-carrier protein] reductase I: fabI; enoyl-[acyl-carrier protein] reductase III: fabL.
9. Hexanoyl-[acp] + Malonyl-[acyl-carrier protein] => 3-Oxooctanoyl-[acp]. Hexanoyl-[acp] + Malonyl-[acyl-carrier protein] <=> 3-Oxooctanoyl-[acp] + CO2 + Acyl-carrier protein (R04957, EC 2.3.1.179). Catalysed by 3-oxoacyl-[acyl-carrier-protein] synthase II: fabF.
10. 3-Oxooctanoyl-[acp] <=> (3R)-3-Hydroxyoctanoyl-[acyl-carrier protein]. (3R)-3-Hydroxyoctanoyl-[acyl-carrier protein] + NADP+ <=> 3-Oxooctanoyl-[acp] + NADPH + H+ (R04536, EC 1.1.1.100). Catalysed by 3-oxoacyl-[acyl-carrier protein] reductase: fabG, D0S48_05155, D0S48_07030, D0S48_07770, D0S48_12605.
11. (3R)-3-Hydroxyoctanoyl-[acyl-carrier protein] <=> trans-Oct-2-enoyl-[acp]. (3R)-3-Hydroxyoctanoyl-[acyl-carrier protein] <=> trans-Oct-2-enoyl-[acp] + H2O (R04537, EC 4.2.1.59). Catalysed by 3-hydroxyacyl-[acyl-carrier-protein] dehydratase: fabZ.
12. trans-Oct-2-enoyl-[acp] <=> Octanoyl-[acp]. Octanoyl-[acp] + NAD+ <=> trans-Oct-2-enoyl-[acp] + NADH + H+ (R04958, EC 1.3.1.9). Catalysed by enoyl-[acyl-carrier protein] reductase I: fabI. Alternatively: Octanoyl-[acp] + NADP+ <=> trans-Oct-2-enoyl-[acp] + NADPH + H+ (R04959, EC 1.3.1.10, 1.3.1.104). Catalysed by enoyl-[acyl-carrier protein] reductase I: fabI; enoyl-[acyl-carrier protein] reductase III: fabL.
13. Octanoyl-[acp] + Malonyl-[acyl-carrier protein] => 3-Oxodecanoyl-[acp]. Octanoyl-[acp] + Malonyl-[acyl-carrier protein] <=> 3-Oxodecanoyl-[acp] + CO2 + Acyl-carrier protein (R04960, EC 2.3.1.179). Catalysed by 3-oxoacyl-[acyl-carrier-protein] synthase II: fabF.
14. 3-Oxodecanoyl-[acp] <=> (3R)-3-Hydroxydecanoyl-[acyl-carrier protein]. (3R)-3-Hydroxydecanoyl-[acyl-carrier protein] + NADP+ <=> 3-Oxodecanoyl-[acp] + NADPH (R04534, EC 1.1.1.100). Catalysed by 3-oxoacyl-[acyl-carrier protein] reductase: fabG, D0S48_05155, D0S48_07030, D0S48_07770, D0S48_12605.
15. (3R)-3-Hydroxydecanoyl-[acyl-carrier protein] <=> trans-Dec-2-enoyl-[acp]. (3R)-3-Hydroxydecanoyl-[acyl-carrier protein] <=> trans-Dec-2-enoyl-[acp] + H2O (R04535, EC 4.2.1.59). Catalysed by 3-hydroxyacyl-[acyl-carrier-protein] dehydratase: fabZ.
16. trans-Dec-2-enoyl-[acp] <=> Decanoyl-[acp]. Decanoyl-[acp] + NAD+ <=> trans-Dec-2-enoyl-[acp] + NADH + H+ (R04961, EC 1.3.1.9). Catalysed by enoyl-[acyl-carrier protein] reductase I: fabI. Alternatively: Decanoyl-[acp] + NADP+ <=> trans-Dec-2-enoyl-[acp] + NADPH + H+ (R04962, EC 1.3.1.10, 1.3.1.104). Catalysed by enoyl-[acyl-carrier protein] reductase I: fabI; enoyl-[acyl-carrier protein] reductase III: fabL.
17. Decanoyl-[acp] + Malonyl-[acyl-carrier protein] => 3-Oxododecanoyl-[acp]. Decanoyl-[acp] + Malonyl-[acyl-carrier protein] <=> 3-Oxododecanoyl-[acp] + CO2 + Acyl-carrier protein (R04963, EC 2.3.1.179). Catalysed by 3-oxoacyl-[acyl-carrier-protein] synthase II: fabF.
18. 3-Oxododecanoyl-[acp] <=> (3R)-3-Hydroxydodecanoyl-[acyl-carrier protein]. (3R)-3-Hydroxydodecanoyl-[acyl-carrier protein] + NADP+ <=> 3-Oxododecanoyl-[acp] + NADPH + H+ (R04964, EC 1.1.1.100). Catalysed by 3-oxoacyl-[acyl-carrier protein] reductase: fabG, D0S48_05155, D0S48_07030, D0S48_07770, D0S48_12605.
19. (3R)-3-Hydroxydodecanoyl-[acyl-carrier protein] <=> trans-Dodec-2-enoyl-[acp]. (3R)-3-Hydroxydodecanoyl-[acyl-carrier protein] <=> trans-Dodec-2-enoyl-[acp] + H2O (R04965, EC 4.2.1.59). Catalysed by 3-hydroxyacyl-[acyl-carrier-protein] dehydratase: fabZ.
20. trans-Dodec-2-enoyl-[acp] <=> Dodecanoyl-[acyl-carrier protein]. Dodecanoyl-[acyl-carrier protein] + NAD+ <=> trans-Dodec-2-enoyl-[acp] + NADH + H+ (R04724, EC 1.3.1.9). Catalysed by enoyl-[acyl-carrier protein] reductase I: fabI. Alternatively: Dodecanoyl-[acyl-carrier protein] + NADP+ <=> trans-Dodec-2-enoyl-[acp] + NADPH + H+ (R04725, EC 1.3.1.10, 1.3.1.104). Catalysed by enoyl-[acyl-carrier protein] reductase I: fabI; enoyl-[acyl-carrier protein] reductase III: fabL.
21. Dodecanoyl-[acyl-carrier protein] + Malonyl-[acyl-carrier protein] => 3-Oxotetradecanoyl-[acp]. Dodecanoyl-[acyl-carrier protein] + Malonyl-[acyl-carrier protein] <=> 3-Oxotetradecanoyl-[acp] + CO2 + Acyl-carrier protein (R04726, EC 2.3.1.179). Catalysed by 3-oxoacyl-[acyl-carrier-protein] synthase II: fabF.
22. 3-Oxotetradecanoyl-[acp] <=> (3R)-3-Hydroxytetradecanoyl-[acyl-carrier protein]. (3R)-3-Hydroxytetradecanoyl-[acyl-carrier protein] + NADP+ <=> 3-Oxotetradecanoyl-[acp] + NADPH + H+ (R04566, EC 1.1.1.100). Catalysed by 3-oxoacyl-[acyl-carrier protein] reductase: fabG, D0S48_05155, D0S48_07030, D0S48_07770, D0S48_12605.
23. (3R)-3-Hydroxytetradecanoyl-[acyl-carrier protein] <=> trans-Tetradec-2-enoyl-[acp]. (3R)-3-Hydroxytetradecanoyl-[acyl-carrier protein] <=> trans-Tetradec-2-enoyl-[acp] + H2O (R04568, EC 4.2.1.59). Catalysed by 3-hydroxyacyl-[acyl-carrier-protein] dehydratase: fabZ.
24. trans-Tetradec-2-enoyl-[acp] <=> Tetradecanoyl-[acp]. Tetradecanoyl-[acp] + NAD+ <=> trans-Tetradec-2-enoyl-[acp] + NADH + H+ (R04966, EC 1.3.1.9). Catalysed by enoyl-[acyl-carrier protein] reductase I: fabI. Alternatively: Tetradecanoyl-[acp] + NADP+ <=> trans-Tetradec-2-enoyl-[acp] + NADPH + H+ (R04967, EC 1.3.1.10, 1.3.1.104). Catalysed by enoyl-[acyl-carrier protein] reductase I: fabI; enoyl-[acyl-carrier protein] reductase III: fabL.
25. Tetradecanoyl-[acp] + Malonyl-[acyl-carrier protein] => 3-Oxohexadecanoyl-[acp]. Tetradecanoyl-[acp] + Malonyl-[acyl-carrier protein] <=> 3-Oxohexadecanoyl-[acp] + CO2 + Acyl-carrier protein (R04968, EC 2.3.1.179). Catalysed by 3-oxoacyl-[acyl-carrier-protein] synthase II: fabF.
26. 3-Oxohexadecanoyl-[acp] <=> (3R)-3-Hydroxypalmitoyl-[acyl-carrier protein]. (3R)-3-Hydroxypalmitoyl-[acyl-carrier protein] + NADP+ <=> 3-Oxohexadecanoyl-[acp] + NADPH + H+ (R04543, EC 1.1.1.100). Catalysed by 3-oxoacyl-[acyl-carrier protein] reductase: fabG, D0S48_05155, D0S48_07030, D0S48_07770, D0S48_12605.
27. (3R)-3-Hydroxypalmitoyl-[acyl-carrier protein] <=> trans-Hexadec-2-enoyl-[acp]. (3R)-3-Hydroxypalmitoyl-[acyl-carrier protein] <=> trans-Hexadec-2-enoyl-[acp] + H2O (R04544, EC 4.2.1.59). Catalysed by 3-hydroxyacyl-[acyl-carrier-protein] dehydratase: fabZ.
28. trans-Hexadec-2-enoyl-[acp] <=> Hexadecanoyl-[acp]. Hexadecanoyl-[acp] + NAD+ <=> trans-Hexadec-2-enoyl-[acp] + NADH + H+ (R04969, EC 1.3.1.9). Catalysed by enoyl-[acyl-carrier protein] reductase I: fabI. Alternatively: Hexadecanoyl-[acp] + NADP+ <=> trans-Hexadec-2-enoyl-[acp] + NADPH + H+ (R04970, EC 1.3.1.10, 1.3.1.104). Catalysed by enoyl-[acyl-carrier protein] reductase I: fabI; enoyl-[acyl-carrier protein] reductase III: fabL.

[Fatty acid biosynthesis, initiation (module M00082, partly present)]
1. Acetyl-CoA <=> Malonyl-CoA. ATP + Acetyl-CoA + HCO3- <=> ADP + Orthophosphate + Malonyl-CoA (R00742, EC 6.4.1.2). Catalysed by acetyl-CoA carboxylase, biotin carboxylase subunit: accC (D0S48_01155), D0S48_06035; acetyl-CoA carboxylase carboxyl transferase subunit alpha: accA (D0S48_19840).
2. Malonyl-CoA => Malonyl-[acyl-carrier protein]. Malonyl-CoA + Acyl-carrier protein <=> CoA + Malonyl-[acyl-carrier protein] (R01626, EC 2.3.1.39). Catalysed by [acyl-carrier-protein] S-malonyltransferase: fabD (D0S48_05640).
3. From the substrate of step 1: Acetyl-CoA => Acetyl-[acyl-carrier protein]. Reaction R01624. No gene is listed for this step.
4. Acetyl-[acyl-carrier protein] + Malonyl-[acyl-carrier protein] => Acetoacetyl-[acp]. Reaction R04355 (fabF), as in step 1 of module M00083.
  Alternative to steps 3-4: Acetyl-CoA + Malonyl-[acyl-carrier protein] => Acetoacetyl-[acp]. Acetyl-CoA + Malonyl-[acyl-carrier protein] <=> Acetoacetyl-[acp] + CoA + CO2 (R10707, EC 2.3.1.180). Catalysed by 3-oxoacyl-[acyl-carrier-protein] synthase III: D0S48_02455, D0S48_06830.

[Further reactions]
  Hexadecanoic acid => Palmitoyl-CoA. ATP + Hexadecanoic acid + CoA <=> AMP + Palmitoyl-CoA + Diphosphate (R01280, EC 6.2.1.3). Catalysed by long-chain-fatty-acid---CoA ligase: D0S48_07650, D0S48_10650, D0S48_17650, D0S48_20180.
  Acyl-[acyl-carrier protein] + Malonyl-[acyl-carrier protein] => 3-Oxoacyl-[acyl-carrier protein]. Acyl-[acyl-carrier protein] + Malonyl-[acyl-carrier protein] <=> 3-Oxoacyl-[acyl-carrier protein] + CO2 + Acyl-carrier protein (R02768, EC 2.3.1.179). Catalysed by 3-oxoacyl-[acyl-carrier-protein] synthase II: fabF.
  3-Oxoacyl-[acyl-carrier protein] <=> (3R)-3-Hydroxyacyl-[acyl-carrier protein]. (3R)-3-Hydroxyacyl-[acyl-carrier protein] + NADP+ <=> 3-Oxoacyl-[acyl-carrier protein] + NADPH + H+ (R02767, EC 1.1.1.100). Catalysed by 3-oxoacyl-[acyl-carrier protein] reductase: fabG, D0S48_05155, D0S48_07030, D0S48_07770, D0S48_12605.
  (3R)-3-Hydroxyacyl-[acyl-carrier protein] <=> trans-2,3-Dehydroacyl-[acyl-carrier protein]. (3R)-3-Hydroxyacyl-[acyl-carrier protein] <=> trans-2,3-Dehydroacyl-[acyl-carrier protein] + H2O (R10208, EC 4.2.1.59). Catalysed by 3-hydroxyacyl-[acyl-carrier-protein] dehydratase: fabZ.
  trans-2,3-Dehydroacyl-[acyl-carrier protein] <=> Acyl-[acyl-carrier protein]. Acyl-[acyl-carrier protein] + NAD+ <=> trans-2,3-Dehydroacyl-[acyl-carrier protein] + NADH + H+ (R01403, EC 1.3.1.9). Catalysed by enoyl-[acyl-carrier protein] reductase I: fabI.
  trans-2,3-Dehydroacyl-[acyl-carrier protein] <=> Acyl-[acyl-carrier protein]. Acyl-[acyl-carrier protein] + NADP+ <=> trans-2,3-Dehydroacyl-[acyl-carrier protein] + NADPH + H+ (R01404, EC 1.3.1.10, 1.3.1.104). Catalysed by enoyl-[acyl-carrier protein] reductase I: fabI; enoyl-[acyl-carrier protein] reductase III: fabL.
  Hexadecanoyl-[acp] + Malonyl-[acyl-carrier protein] => 3-Oxostearoyl-[acp]. Hexadecanoyl-[acp] + Malonyl-[acyl-carrier protein] <=> 3-Oxostearoyl-[acp] + Acyl-carrier protein + CO2 (R07762, EC 2.3.1.179). Catalysed by 3-oxoacyl-[acyl-carrier-protein] synthase II: fabF.
  3-Oxostearoyl-[acp] <=> (3R)-3-Hydroxyoctadecanoyl-[acyl-carrier protein]. 3-Oxostearoyl-[acp] + NADPH + H+ <=> (3R)-3-Hydroxyoctadecanoyl-[acyl-carrier protein] + NADP+ (R07763, EC 1.1.1.100). Catalysed by 3-oxoacyl-[acyl-carrier protein] reductase: fabG, D0S48_05155, D0S48_07030, D0S48_07770, D0S48_12605.
  (3R)-3-Hydroxyoctadecanoyl-[acyl-carrier protein] <=> (2E)-Octadecenoyl-[acp]. (3R)-3-Hydroxyoctadecanoyl-[acyl-carrier protein] <=> (2E)-Octadecenoyl-[acp] + H2O (R07764, EC 2.3.1.-, 4.2.1.-). Catalysed by 3-hydroxyacyl-[acyl-carrier-protein] dehydratase: fabZ.
  (2E)-Octadecenoyl-[acp] <=> Octadecanoyl-[acyl-carrier protein]. (2E)-Octadecenoyl-[acp] + NADH + H+ <=> Octadecanoyl-[acyl-carrier protein] + NAD+ (R07765, EC 1.3.1.9). Catalysed by enoyl-[acyl-carrier protein] reductase I: fabI.
  Long-chain fatty acid => Long-chain acyl-CoA. ATP + Long-chain fatty acid + CoA <=> AMP + Diphosphate + Long-chain acyl-CoA (R00390, EC 6.2.1.3). Catalysed by long-chain-fatty-acid---CoA ligase: D0S48_07650, D0S48_10650, D0S48_17650, D0S48_20180.

[Modules complete in this genome]
  beta-Oxidation, acyl-CoA synthesis (M00086)
  Fatty acid biosynthesis, elongation (M00083)
